Pathway: Bacterial chemotaxis - Thermospira aquatica
KEGG pathway taqu02030
Organism: Thermospira aquatica (Prokaryotes > Bacteria > Spirochaetota > Thermospira)
The steps and any description are KEGG's general ones. This genome's genes are matched to them by orthology.
Only part of this genome's gene assignments is listed here.
Class: Cellular Processes > Cell motility

[Interactions and regulation (reference wiring, genes placed by orthology)]
KDW03_00725 [cheA] activates KDW03_00750 [cheB] by phosphorylation.
KDW03_00750 [cheB] activates and inhibits KDW03_00730 [mcp] by demethylation.
KDW03_00730 [mcp] activates KDW03_00725 [cheA].
KDW03_00755 [cheD] activates KDW03_00730 [mcp].
KDW03_08455 [cheR]/KDW03_11820 [cheR] activates and inhibits KDW03_00730 [mcp] by methylation.
The complex of fliN + fliM + fliG acts indirectly on KDW03_03615 [motA].

[Genes]
KDW03_08455: protein-glutamate O-methyltransferase CheR [K00575; EC 2.1.1.80]
KDW03_11820: protein-glutamate O-methyltransferase CheR [K00575; EC 2.1.1.80]
fliG (KDW03_08980): flagellar motor switch protein FliG [K02410]
fliM (KDW03_06525): flagellar motor switch protein FliM [K02416]
fliN (KDW03_06530): flagellar motor switch protein FliN [K02417]
KDW03_03615: motility protein A [K02556]
KDW03_00730: cache domain-containing protein [K03406]
KDW03_00725: Hpt domain-containing protein [K03407; EC 2.7.13.3]
KDW03_00755: chemotaxis protein CheD [K03411; EC 3.5.1.44]
KDW03_00750: chemotaxis response regulator protein-glutamate methylesterase [K03412; EC 3.1.1.61, 3.5.1.44]
